2490854.3 (emmamglass/ProbioticsAndWomensHealth): Biotin metabolism
Organism: Prevotella koreensis
3 reactions and 2 genes.
The model file names no subsystems; reactions are grouped by the subsystem or pathway that their identifiers have in BiGG, VMH, KEGG or MetaCyc, so a group may be only a fragment of its pathway.
The model names genes by KEGG entries, such as pfus:ADJ77_04125. These are probably homologs, not this organism's own genes.

1. Biotin:CoA ligase (AMP-forming), EC 6.2.1.11, 6.3.4.10, 6.3.4.11
   BIOT + ATP => Biotinyl-5-AMP + PPi  (cytosol)
   Genes: pfus:ADJ77_04125

2. Biotinyl-5'-AMP:apo-[carboxylase] ligase (AMP-forming), EC 6.3.4.10, 6.3.4.11, 6.3.4.15
   Apo-[carboxylase] + Biotinyl-5-AMP <=> Holo-[carboxylase] + AMP + 2 H+  (cytosol)
   Genes: pfus:ADJ77_04125

3. 6-Carboxyhexanoyl-Coa:L-Alanine C-Carboxyhexanoyltransferase (Decarboxylating), EC 2.3.1.47
   Pimeloyl-CoA + L-Alanine + H+ <=> 8-Amino-7-oxononanoate + CoA + CO2  (cytosol)
   Genes: pdn:HMPREF9137_1409

Genes: pfus:ADJ77_04125, pdn:HMPREF9137_1409